Hexose metabolism in Flavobacterium luteum

Class: Carbohydrate metabolism. Proteins placed by automatic annotation (unreviewed entries).

Member: aldose 1-epimerase (EC 5.1.3.3). Genes: F6464_10195 (A0A7J5ADE3)
  alpha-D-glucose = beta-D-glucose [RHEA:10264]
